Tryptophan metabolism in Roseburia faecis ERR1022321
Subsystem of AGORA2 Roseburia faecis ERR1022321, a genome-scale metabolic model of Roseburia faecis ERR1022321, version 2.01. It holds 9 reactions and 8 genes.

reaction | equation | compartment | EC | gene rule | PMID
Acetyl Coenzyme A C-Acetyltransferase | 2 Acetyl-CoA <-> Acetoacetyl-CoA + CoA | cytosol | 2.3.1.9 | ERR1022321.contigs.RAST.CDS.3620 or ERR1022321.contigs.RAST.CDS.3620 | -
anthranilate synthase | chorismate + L-glutamine -> anthranilate + L-glutamate + H+ + Pyruvate | cytosol | 4.1.3.27 | ERR1022321.contigs.RAST.CDS.1747 and ERR1022321.contigs.RAST.CDS.1746 | -
anthranilate phosphoribosyltransferase | anthranilate + 5-Phospho-alpha-D-ribose 1-diphosphate -> Diphosphate + N-(5-Phospho-D-ribosyl)anthranilate | cytosol | 2.4.2.18 | ERR1022321.contigs.RAST.CDS.1752 | -
phosphoribosylanthranilate isomerase | N-(5-Phospho-D-ribosyl)anthranilate <-> 1-(2-Carboxyphenylamino)-1-deoxy-D-ribulose 5-phosphate | cytosol | 5.3.1.24 | ERR1022321.contigs.RAST.CDS.1749 | -
indole-3-glycerol-phosphate synthase | 1-(2-Carboxyphenylamino)-1-deoxy-D-ribulose 5-phosphate + H+ -> C-(3-Indolyl)-glycerol 3-phosphate + CO2 + H2O | cytosol | 4.1.1.48 | ERR1022321.contigs.RAST.CDS.1748 | -
tryptophan synthase (indoleglycerol phosphate) | C-(3-Indolyl)-glycerol 3-phosphate + L-serine -> Glyceraldehyde 3-phosphate + H2O + L-tryptophan | cytosol | 4.2.1.20 | ERR1022321.contigs.RAST.CDS.1750 and ERR1022321.contigs.RAST.CDS.1751 | -
(1S,2R)-1-C-(indol-3-yl)glycerol 3-phosphate | C-(3-Indolyl)-glycerol 3-phosphate <-> Glyceraldehyde 3-phosphate + Indole | cytosol | 4.2.1.20 | ERR1022321.contigs.RAST.CDS.1751 and ERR1022321.contigs.RAST.CDS.1750 | -
tryptophan synthase (indole) | Indole + L-serine -> H2O + L-tryptophan | cytosol | 4.2.1.122, 4.2.1.20 | ERR1022321.contigs.RAST.CDS.1750 and ERR1022321.contigs.RAST.CDS.1751 | -
anthranilate synthase 2 | chorismate + Ammonium -> anthranilate + H2O + H+ + Pyruvate | cytosol | 4.1.3.27 | ERR1022321.contigs.RAST.CDS.1747 and ERR1022321.contigs.RAST.CDS.1746 | -

Genes: ERR1022321.contigs.RAST.CDS.3620, ERR1022321.contigs.RAST.CDS.1752, ERR1022321.contigs.RAST.CDS.1747, ERR1022321.contigs.RAST.CDS.1746, ERR1022321.contigs.RAST.CDS.1748, ERR1022321.contigs.RAST.CDS.1749, ERR1022321.contigs.RAST.CDS.1750, ERR1022321.contigs.RAST.CDS.1751